A KEGG organism pathway
Organism: Molossus molossus (Pallas's mastiff bat) (Eukaryotes > Animals > Mammals > Chiroptera)
The steps and any description are KEGG's general ones. This genome's genes are matched to them by orthology.

[Interactions and regulation (reference wiring, genes placed by orthology)]
TGFB1/TGFB2/TGFB3 activates the complex of TGFBR1 + TGFBR2.
TGFBR1 activates SMAD3 by phosphorylation.
SMAD3 changes state to SMAD3.
SMAD3 induces expression of CDKN1A.
MAPK10/MAPK9/MAPK8 activates SMAD3 by phosphorylation.
SMAD3 induces expression of MYC.
EGR2/EGR3 induces expression of FASLG.
EGR2/EGR3 binds CREBBP/EP300.
NFKB1 inhibits NFKB1/RELA.
NFKB1/RELA induces expression of MMP9 and BCL2.
NFKB1/RELA dissociates from NFKBIA.
FASLG activates FAS.
FAS activates FADD.
FADD activates the complex of CASP8 + CASP10.
The complex of CASP8 + CASP10 activates BID and CASP3.
PIK3CB group (PIK3CB, PIK3CD, PIK3CA, PIK3R1, PIK3R2, 118626685 [PIK3R1_2_3]) indirectly activates AKT3 group (AKT3, AKT1, AKT2, 118619617 [AKT]) by phosphorylation.
AKT3 group activates CHUK/IKBKB/IKBKG by phosphorylation.
AKT3 group inhibits BAD by phosphorylation.
CHUK/IKBKB/IKBKG activates NFKBIA.
118628924 [CASP12] activates CASP3.
TP53 induces expression of BAX, FAS and CDKN1A.
CDKN1A inhibits the complex of CCNE2/CCNE1 + CDK2 and the complex of CDK2 + CCNA1/CCNA2.
The complex of CCNE2/CCNE1 + CDK2 activates RB1.
RB1 dissociates from E2F1/E2F2/E2F3.
BCL2 inhibits BAX.
APAF1 activates CASP9.
APAF1 binds 118620489 [CYC]/118638529 [CYC]/118615920 [CYC].
CASP9 activates CASP3.
BIRC5 inhibits CASP9 and CASP3.
ATP6AP1 binds PRKCA/PRKCB/PRKCG.
CCNE2/CCNE1 dissociates from RB1.
JAK1 group (JAK1, JAK2, JAK3, TYK2) activates STAT1 group (STAT1, STAT2, STAT4, STAT5B, STAT6, 118633839 [STAT5A]) and STAT3 by phosphorylation.
MAPK10/MAPK9/MAPK8 activates JUN and SMAD4.
NFATC1 group (NFATC1, NFATC2, NFATC3, NFATC4) induces expression of TNF.
Calcium cation activates PTK2B.
PTK2B activates SRC.
SRC activates GRB2.
GRB2 activates SOS1/SOS2.
SOS1/SOS2 activates HRAS/KRAS/NRAS.
HRAS/KRAS/NRAS activates ARAF/BRAF/RAF1 and MAP3K1.
ARAF/BRAF/RAF1 activates MAP2K1/MAP2K2 by phosphorylation.
MAP2K1/MAP2K2 activates MAPK1/MAPK3 by phosphorylation.
MAPK1/MAPK3 indirectly activates CREB1 group (CREB1, CREB3L2, CREB3L1, CREB3, CREB3L4, CREB3L3, ATF2, ATF4, CREB5, ATF6B) by phosphorylation.
PRKCA/PRKCB/PRKCG activates ARAF/BRAF/RAF1.
NFKBIA dissociates from NFKB1/RELA.
The complex of CREB1 group + ATF2 induces expression of CXCL8/118626319 [IL8]/118636257 [IL8] and PCNA.
JUN/FOS induces expression of MMP9.
TLR2 activates the complex of MYD88 + TIRAP.
The complex of MYD88 + TIRAP activates the complex of IRAK1 + IRAK4.
The complex of IRAK1 + IRAK4 activates TIRAP.
NFKB1/RELA induces expression of TNF and IL6.
IRAK4 activates TLR4 and TRAF6.
TLR4 activates TICAM2.
TICAM2 activates TICAM1.
TICAM1 activates TRAF3.
TRAF3 activates TBK1.
TRAF6 activates TAB1.
TLR3 activates TICAM1.
MAP3K7 activates CHUK/IKBKB/IKBKG, MAP2K1/MAP2K2, MAP2K3/MAP2K6 and MAP2K4/MAP2K7 by phosphorylation.
CHUK/IKBKB/IKBKG phosphorylates NFKBIA.
MAP2K3/MAP2K6 activates MAPK12 group (MAPK12, MAPK11, MAPK13, MAPK14) by phosphorylation.
MAPK12 group activates MAPK10 group (MAPK10, MAPK9, MAPK8, JUN).
MAP2K1/MAP2K2 activates MAPK12 group and MAPK10/MAPK9/MAPK8 by phosphorylation.
MAPK10/MAPK9/MAPK8 activates SRC.
MAPK10/MAPK9/MAPK8 activates MAPK10 group by phosphorylation.
118629333 [IFNA]/118629850 [IFNA] activates IFNAR1.
IFNAR1 indirectly activates the complex of STAT1 + STAT2 by phosphorylation.
The complex of STAT1 + STAT2 induces expression of MYD88.
RIGI activates MAVS.
MAVS activates TRAF3.
IFIH1 activates MAVS.
The complex of TBK1 + IKBKE activates IRF3/IRF7 by phosphorylation.
IRF3/IRF7 induces expression of 118629333 [IFNA]/118629850 [IFNA] and IFNB1.

[Genes]
HSPG2 (118626818): basement membrane-specific heparan sulfate proteoglycan core protein [K06255]
SLC10A1 (118639633): sodium/bile acid cotransporter [K14341]
TGFB1 (118638486): transforming growth factor beta-1 proprotein [K13375]
TGFB2 (118640680): transforming growth factor beta-2 proprotein isoform X1 [K13376]
TGFB3 (118633354): transforming growth factor beta-3 proprotein [K13377]
TGFBR1 (118629403): TGF-beta receptor type-1 [K04674; EC 2.7.11.30]
TGFBR2 (118633307): TGF-beta receptor type-2 [K04388; EC 2.7.11.30]
SMAD3 (118638472): mothers against decapentaplegic homolog 3 [K23605]
CDKN1A (118621843): cyclin-dependent kinase inhibitor 1 [K06625]
MAPK10 (118642157): mitogen-activated protein kinase 10 isoform X1 [K04440; EC 2.7.11.24]
MAPK9 (118615122): mitogen-activated protein kinase 9 isoform X1 [K04440; EC 2.7.11.24]
MAPK8 (118632456): mitogen-activated protein kinase 8 isoform X1 [K04440; EC 2.7.11.24]
MYC (118631560): myc proto-oncogene protein [K04377]
EGR2 (118632339): E3 SUMO-protein ligase EGR2 isoform X1 [K12496]
EGR3 (118616040): early growth response protein 3 isoform X1 [K12497]
CREBBP (118641604): CREB-binding protein isoform X1 [K04498; EC 2.3.1.48]
EP300 (118624243): histone acetyltransferase p300 isoform X1 [K04498; EC 2.3.1.48]
FASLG (118637768): tumor necrosis factor ligand superfamily member 6 [K04389]
DDB1 (118628318): DNA damage-binding protein 1 [K10610]
DDB2 (118627554): DNA damage-binding protein 2 [K10140]
MAP3K1 (118642468): mitogen-activated protein kinase kinase kinase 1 [K04416; EC 2.7.11.25]
YWHAB (118618301): 14-3-3 protein beta/alpha [K16197]
118627272: LOW QUALITY PROTEIN: 14-3-3 protein zeta/delta-like [K16197]
118635359: 14-3-3 protein zeta/delta-like [K16197]
118636127: LOW QUALITY PROTEIN: 14-3-3 protein beta/alpha-like [K16197]
YWHAQ (118631194): 14-3-3 protein theta [K16197]
YWHAZ (118631396): 14-3-3 protein zeta/delta [K16197]
MAP2K4 (118633861): dual specificity mitogen-activated protein kinase kinase 4 isoform X1 [K04430; EC 2.7.12.2]
PIK3CB (118632927): phosphatidylinositol 4,5-bisphosphate 3-kinase catalytic subunit beta isoform isoform X1 [K00922; EC 2.7.1.153]
PIK3CD (118626944): phosphatidylinositol 4,5-bisphosphate 3-kinase catalytic subunit delta isoform isoform X1 [K00922; EC 2.7.1.153]
PIK3CA (118617106): phosphatidylinositol 4,5-bisphosphate 3-kinase catalytic subunit alpha isoform isoform X1 [K00922; EC 2.7.1.153]
118626685: phosphatidylinositol 3-kinase regulatory subunit gamma isoform X1 [K02649]
PIK3R1 (118642883): phosphatidylinositol 3-kinase regulatory subunit alpha isoform X1 [K02649]
PIK3R2 (118616460): phosphatidylinositol 3-kinase regulatory subunit beta [K02649]
AKT3 (118640620): RAC-gamma serine/threonine-protein kinase isoform X1 [K04456; EC 2.7.11.1]
118619617: LOW QUALITY PROTEIN: RAC-alpha serine/threonine-protein kinase-like [K04456; EC 2.7.11.1]
AKT1 (118630299): RAC-alpha serine/threonine-protein kinase [K04456; EC 2.7.11.1]
AKT2 (118638405): RAC-beta serine/threonine-protein kinase isoform X1 [K04456; EC 2.7.11.1]
CHUK (118632312): inhibitor of nuclear factor kappa-B kinase subunit alpha isoform X1 [K04467; EC 2.7.11.10]
IKBKB (118622317): inhibitor of nuclear factor kappa-B kinase subunit beta isoform X1 [K07209; EC 2.7.11.10]
IKBKG (118635619): NF-kappa-B essential modulator isoform X1 [K07210]
NFKBIA (118617230): NF-kappa-B inhibitor alpha [K04734]
NFKB1 (118624789): nuclear factor NF-kappa-B p105 subunit isoform X1 [K02580]
RELA (118628367): transcription factor p65 [K04735]
MMP9 (118618723): matrix metalloproteinase-9 [K01403; EC 3.4.24.35]
BCL2 (118619009): apoptosis regulator Bcl-2 isoform X1 [K02161]
BAD (118627989): bcl2-associated agonist of cell death [K02158]
FAS (118632575): tumor necrosis factor receptor superfamily member 6 [K04390]
FADD (118628258): FAS-associated death domain protein [K02373]
CASP8 (118625346): caspase-8 [K04398; EC 3.4.22.61]
CASP10 (118625231): caspase-10 isoform X1 [K04400; EC 3.4.22.63]
BID (118624690): BH3-interacting domain death agonist isoform X1 [K04726]
BAX (118638701): apoptosis regulator BAX [K02159]
APAF1 (118623170): apoptotic protease-activating factor 1 isoform X1 [K02084]
118620489: cytochrome c [K08738]
118638529: cytochrome c-like [K08738]
118615920: cytochrome c-like [K08738]
CASP9 (118626427): caspase-9 isoform X1 [K04399; EC 3.4.22.62]
CASP3 (118622705): caspase-3 isoform X1 [K02187; EC 3.4.22.56]
118628924: caspase-12-like isoform X1 [K04741; EC 3.4.22.-]
BIRC5 (118634154): baculoviral IAP repeat-containing protein 5 [K08731]
TP53 (118634552): cellular tumor antigen p53 isoform X1 [K04451]
CCNA1 (118622835): cyclin-A1 [K06627]
CCNA2 (118615544): cyclin-A2 [K06627]
CDK2 (118624453): cyclin-dependent kinase 2 isoform X1 [K02206; EC 2.7.11.22]
CCNE2 (118631401): G1/S-specific cyclin-E2 isoform X1 [K06626]
CCNE1 (118639006): G1/S-specific cyclin-E1 [K06626]
RB1 (118622512): retinoblastoma-associated protein isoform X1 [K06618]
E2F1 (118618748): transcription factor E2F1 [K17454]
E2F2 (118626004): transcription factor E2F2 isoform X1 [K09389]
E2F3 (118626466): transcription factor E2F3 isoform X1 [K06620]
ATP6AP1 (118636215): V-type proton ATPase subunit S1 isoform X1 [K03662]
PRKCA (118633872): protein kinase C alpha type isoform X1 [K02677; EC 2.7.11.13]
PRKCB (118641370): protein kinase C beta type isoform X1 [K19662; EC 2.7.11.13]
PRKCG (118638191): protein kinase C gamma type [K19663; EC 2.7.11.13]
NFATC1 (118618649): nuclear factor of activated T-cells, cytoplasmic 1 isoform X1 [K04446]
NFATC2 (118618225): nuclear factor of activated T-cells, cytoplasmic 2 isoform X1 [K17332]
NFATC3 (118639385): nuclear factor of activated T-cells, cytoplasmic 3 isoform X1 [K17333]
NFATC4 (118627722): nuclear factor of activated T-cells, cytoplasmic 4 [K17334]
TNF (118621647): tumor necrosis factor [K03156]
JAK1 (118626049): tyrosine-protein kinase JAK1 [K11217; EC 2.7.10.2]
JAK2 (118629676): tyrosine-protein kinase JAK2 isoform X1 [K04447; EC 2.7.10.2]
JAK3 (118615617): tyrosine-protein kinase JAK3 isoform X1 [K11218; EC 2.7.10.2]
TYK2 (118615353): non-receptor tyrosine-protein kinase TYK2 isoform X1 [K11219; EC 2.7.10.2]
STAT3 (118634787): signal transducer and activator of transcription 3 isoform X1 [K04692]
STAT1 (118625659): signal transducer and activator of transcription 1-alpha/beta isoform X1 [K11220]
STAT2 (118623876): signal transducer and activator of transcription 2 isoform X1 [K11221]
STAT4 (118625631): signal transducer and activator of transcription 4 isoform X1 [K11222]
118633839: signal transducer and activator of transcription 5A [K11223]
STAT5B (118634401): signal transducer and activator of transcription 5B isoform X1 [K11224]
STAT6 (118623461): signal transducer and activator of transcription 6 isoform X1 [K11225]
118635695: LOW QUALITY PROTEIN: voltage-dependent anion-selective channel protein 3-like [K15041]
VDAC3 (118622548): voltage-dependent anion-selective channel protein 3 isoform X1 [K15041]
118615394: voltage-dependent anion-selective channel protein 3-like [K15041]
PTK2B (118615360): protein-tyrosine kinase 2-beta isoform X1 [K05871; EC 2.7.10.2]
SRC (118618720): proto-oncogene tyrosine-protein kinase Src isoform X1 [K05704; EC 2.7.10.2]
GRB2 (118633806): growth factor receptor-bound protein 2 [K04364]
SOS1 (118630966): son of sevenless homolog 1 isoform X1 [K03099]
SOS2 (118616724): son of sevenless homolog 2 isoform X1 [K03099]
HRAS (118643162): GTPase HRas isoform X1 [K02833]
KRAS (118624619): GTPase KRas isoform X1 [K07827]
NRAS (118637822): GTPase NRas [K07828]
JUN (118627223): transcription factor AP-1 [K04448]
SMAD4 (118618177): mothers against decapentaplegic homolog 4 isoform X1 [K04501]
ATF2 (118625175): cyclic AMP-dependent transcription factor ATF-2 isoform X1 [K04450]
CREB1 (118624959): cyclic AMP-responsive element-binding protein 1 isoform X1 [K05870]
CREB3L2 (118620417): cyclic AMP-responsive element-binding protein 3-like protein 2 [K09048]
CREB3L1 (118628166): cyclic AMP-responsive element-binding protein 3-like protein 1 [K09048]
CREB3 (118629628): cyclic AMP-responsive element-binding protein 3 isoform X1 [K09048]
CREB3L4 (118637511): cyclic AMP-responsive element-binding protein 3-like protein 4 isoform X1 [K09048]
CREB3L3 (118615816): cyclic AMP-responsive element-binding protein 3-like protein 3 isoform X1 [K09048]
ATF4 (118623538): cyclic AMP-dependent transcription factor ATF-4 [K04374]
CREB5 (118620061): cyclic AMP-responsive element-binding protein 5 isoform X1 [K09047]
ATF6B (118621725): cyclic AMP-dependent transcription factor ATF-6 beta [K09049]
118626319: C-X-C motif chemokine 15-like [K10030]
118636257: interleukin-8-like [K10030]
CXCL8 (118643469): interleukin-8 [K10030]
PCNA (118618985): proliferating cell nuclear antigen isoform X1 [K04802]
ARAF (118635666): serine/threonine-protein kinase A-Raf isoform X1 [K08845; EC 2.7.11.1]
BRAF (118619570): serine/threonine-protein kinase B-raf isoform X1 [K04365; EC 2.7.11.1]
RAF1 (118633343): RAF proto-oncogene serine/threonine-protein kinase isoform X1 [K04366; EC 2.7.11.1]
MAP2K1 (118628434): dual specificity mitogen-activated protein kinase kinase 1 [K04368; EC 2.7.12.2]
MAP2K2 (118615385): dual specificity mitogen-activated protein kinase kinase 2 [K04369; EC 2.7.12.2]
MAPK1 (118640210): mitogen-activated protein kinase 1 [K04371; EC 2.7.11.24]
MAPK3 (118642307): mitogen-activated protein kinase 3 isoform X1 [K04371; EC 2.7.11.24]
FOS (118618599): proto-oncogene c-Fos [K04379]
ELK1 (118636653): LOW QUALITY PROTEIN: ETS domain-containing protein Elk-1 [K04375]
TLR2 (118616119): toll-like receptor 2 [K10159]
MYD88 (118633334): myeloid differentiation primary response protein MyD88 [K04729]
TIRAP (118640256): toll/interleukin-1 receptor domain-containing adapter protein [K05403]
TLR4 (118629497): toll-like receptor 4 isoform X1 [K10160]
IRAK4 (118624132): interleukin-1 receptor-associated kinase 4 isoform X1 [K04733; EC 2.7.11.1]
IRAK1 (118636423): interleukin-1 receptor-associated kinase 1 [K04730; EC 2.7.11.1]
TRAF6 (118628151): TNF receptor-associated factor 6 isoform X1 [K03175; EC 2.3.2.27]
TAB1 (118623445): TGF-beta-activated kinase 1 and MAP3K7-binding protein 1 isoform X1 [K04403]
TAB2 (118620813): TGF-beta-activated kinase 1 and MAP3K7-binding protein 2 [K04404]
MAP3K7 (118621083): mitogen-activated protein kinase kinase kinase 7 isoform X1 [K04427; EC 2.7.11.25]
IL6 (118620458): interleukin-6 isoform X1 [K05405]
MAP2K3 (118641294): dual specificity mitogen-activated protein kinase kinase 3 isoform X1 [K04432; EC 2.7.12.2]
MAP2K6 (118634140): dual specificity mitogen-activated protein kinase kinase 6 isoform X1 [K04433; EC 2.7.12.2]
MAPK12 (118641186): mitogen-activated protein kinase 12 [K04441; EC 2.7.11.24]
MAPK11 (118641187): mitogen-activated protein kinase 11 [K04441; EC 2.7.11.24]
MAPK13 (118621004): mitogen-activated protein kinase 13 [K04441; EC 2.7.11.24]
MAPK14 (118621005): mitogen-activated protein kinase 14 isoform X1 [K04441; EC 2.7.11.24]
MAP2K7 (118615560): dual specificity mitogen-activated protein kinase kinase 7 isoform X1 [K04431; EC 2.7.12.2]
TICAM2 (118642387): TIR domain-containing adapter molecule 2 [K05409]
TLR3 (118622536): toll-like receptor 3 [K05401]
TICAM1 (118615402): TIR domain-containing adapter molecule 1 [K05842]
RIGI (118629855): antiviral innate immune response receptor RIG-I [K12646; EC 5.6.2.6]
IFIH1 (118625298): interferon-induced helicase C domain-containing protein 1 [K12647; EC 5.6.2.6]
MAVS (118618558): mitochondrial antiviral-signaling protein [K12648]
TRAF3 (118633499): TNF receptor-associated factor 3 isoform X1 [K03174]
IKBKE (118637482): inhibitor of nuclear factor kappa-B kinase subunit epsilon [K07211; EC 2.7.11.10]
TBK1 (118624185): serine/threonine-protein kinase TBK1 isoform X1 [K05410; EC 2.7.11.10]
DDX3X (118635581): ATP-dependent RNA helicase DDX3X [K11594; EC 5.6.2.7]
118616760: LOW QUALITY PROTEIN: ATP-dependent RNA helicase DDX3Y-like [K11594; EC 5.6.2.7]
IRF3 (118639395): interferon regulatory factor 3 isoform X1 [K05411]
IRF7 (118643167): interferon regulatory factor 7 isoform X1 [K09447]
118629333: interferon omega-1-like [K05414]
118629850: interferon alpha-14-like [K05414]
IFNB1 (118629329): interferon beta [K05415]
IFNAR1 (118617107): interferon alpha/beta receptor 1 isoform X1 [K05130]

[Compounds on the reference map, across all species]
Calcium cation

Name of this pathway: Hepatitis B - Molossus molossus (Pallas's mastiff bat)
KEGG pathway mmf05161
Class: Human Diseases > Infectious disease: viral

Hepatitis B virus (HBV) is an enveloped virus and contains a partially double-stranded relaxed circular DNA (RC-DNA) genome. After entry into hepatocytes, HBV RC-DNA is transported to the nucleus and converted into a covalently closed circular molecule cccDNA. The cccDNA is the template for transcription of all viral RNAs including the pregenomic RNA (pgRNA), encoding for 7 viral proteins: large, middle, and small envelope proteins (LHBs, MHBs, and SHBs) that form the surface antigen (HBsAg), the core antigen (HBcAg), the e antigen (HBeAg), the HBV polymerase, and the regulatory protein X (HBx). The pgRNA interacts with the viral polymerase protein to initiate the encapsidation into the core particles. Through endoplasmic reticulum, the core particles finish assembling with the envelope proteins and are released. HBV infection leads to a wide spectrum of liver diseases raging from chronic hepatitis, cirrhosis to hepatocellular carcinoma. The mechanism of liver injury is still not clear. However, HBV proteins target host proteins, involved in a variety of functions, thus regulating transcription, cellular signaling cascades, proliferation, differentiation, and apoptosis.

[Related pathways]
MAPK signaling pathway; NF-kappa B signaling pathway; Cell cycle; p53 signaling pathway; PI3K-Akt signaling pathway; Apoptosis; Toll-like receptor signaling pathway; RIG-I-like receptor signaling pathway; JAK-STAT signaling pathway
